# Cell cycle > mitosis and meiosis > meiotic recombination > meiotic double strand break initiation > meiotic topoisomerase-VI complex > accessory component (RHL1)

Organism: Ostreococcus lucimarinus
Source: MapMan bin assignment (Mercator4 X4, Ensembl Plants 39)

Genes assigned to this bin (1):
- OSTLU_18982 (hypothetical protein)

Identifier: 13.3.6.2.1.4
Parent bin: Cell cycle > mitosis and meiosis > meiotic recombination > meiotic double strand break initiation > meiotic topoisomerase-VI complex
